Protoheme biosynthesis in Thelohanellus kitauei

Class: Porphyrin-containing compound metabolism. Proteins placed by automatic annotation (unreviewed entries).

Sub-pathway: protoheme from protoporphyrin-IX
Step 1 of 1: protoporphyrin ferrochelatase (EC 4.98.1.1). Genes: RF11_05290 (A0A0C2MXZ3)
  heme b + 2 H(+) = protoporphyrin IX + Fe(2+) [RHEA:22584]
